Pathway: D-Amino acid metabolism - Agrobacterium leguminum
KEGG pathway aleg00470
Organism: Agrobacterium leguminum (Prokaryotes > Bacteria > Alphaproteobacteria > Agrobacterium)
Derived from the reference map by orthology, which does not show that the pathway is active here.
Class: Metabolism > Metabolism of other amino acids

## Hydroxyproline degradation, trans-4-hydroxy-L-proline => 2-oxoglutarate (module M00948, partly present)
1) Hydroxyproline <=> cis-4-Hydroxy-D-proline (R03296, EC 5.1.1.8). Catalysed by 4-hydroxyproline epimerase: CFBP4996_22695.
2) cis-4-Hydroxy-D-proline => 1-Pyrroline-4-hydroxy-2-carboxylate. Reaction R11428. No gene is listed for this step.
3) 1-Pyrroline-4-hydroxy-2-carboxylate => 2,5-Dioxopentanoate. 1-Pyrroline-4-hydroxy-2-carboxylate + H2O <=> 2,5-Dioxopentanoate + Ammonia (R02280, EC 3.5.4.22). Catalysed by 1-pyrroline-4-hydroxy-2-carboxylate deaminase: CFBP4996_24715.
4) 2,5-Dioxopentanoate => 2-Oxoglutarate. 2,5-Dioxopentanoate + NADP+ + H2O <=> 2-Oxoglutarate + NADPH + H+ (R00264, EC 1.2.1.26). Catalysed by 2,5-dioxopentanoate dehydrogenase: CFBP4996_15765.

## Further reactions
* D-Ornithine <=> 5-Amino-2-oxopentanoic acid. D-Ornithine + 2-Oxo acid <=> 5-Amino-2-oxopentanoic acid + D-Amino acid (R02459, EC 2.6.1.21). Catalysed by D-alanine transaminase: CFBP4996_01275, CFBP4996_10925.
* D-Arginine <=> 5-Guanidino-2-oxopentanoate. D-Arginine + 2-Oxo acid <=> 5-Guanidino-2-oxopentanoate + D-Amino acid (R02924, EC 2.6.1.21). Catalysed by D-alanine transaminase: CFBP4996_01275, CFBP4996_10925.
* L-Alanine <=> D-Alanine (R00401, EC 5.1.1.1). Catalysed by alanine racemase: alr (CFBP4996_03790), alr (CFBP4996_15945).
* D-Alanine <=> Pyruvate. D-Alanine + 2-Oxoglutarate <=> Pyruvate + D-Glutamate (R01148, EC 2.6.1.21). Catalysed by D-alanine transaminase: CFBP4996_01275, CFBP4996_10925.
* D-Alanine => D-Alanyl-D-alanine. ATP + 2 D-Alanine <=> ADP + Orthophosphate + D-Alanyl-D-alanine (R01150, EC 6.3.2.4). Catalysed by D-alanine-D-alanine ligase: CFBP4996_08785.
* D-Alanine <=> Pyruvate. D-Amino acid + Pyruvate <=> 2-Oxo acid + D-Alanine (R01344, EC 2.6.1.21). Catalysed by D-alanine transaminase: CFBP4996_01275, CFBP4996_10925.
* L-Aspartate <=> D-Aspartate (R00491, EC 5.1.1.13). Catalysed by aspartate racemase: CFBP4996_21515.
* D-Glutamine => D-Glutamate. D-Glutamine + H2O <=> D-Glutamate + Ammonia (R01579, EC 3.5.1.2). Catalysed by glutaminase: CFBP4996_07605; phosphoribosylformylglycinamidine synthase subunit PurQ / glutaminase: purQ (CFBP4996_07540).
* D-Glutamate => UDP-N-acetylmuramoyl-L-alanyl-D-glutamate. ATP + UDP-N-acetylmuramoyl-L-alanine + D-Glutamate <=> ADP + Orthophosphate + UDP-N-acetylmuramoyl-L-alanyl-D-glutamate (R02783, EC 6.3.2.9). Catalysed by UDP-N-acetylmuramoylalanine--D-glutamate ligase: murD (CFBP4996_08820).
* N-Acetyl-D-glutamate <=> N-Acetyl-L-glutamate (R13097, EC 5.1.1.25). Catalysed by L-Ala-D/L-Glu epimerase / N-acetyl-D-glutamate racemase: CFBP4996_06600.
* L-Glutamate <=> D-Glutamate (R00260, EC 5.1.1.3). Catalysed by glutamate racemase: murI (CFBP4996_07650).
* D-Phenylalanine => Phenylpyruvate. D-Phenylalanine + H2O + Quinone <=> Phenylpyruvate + Ammonia + Hydroquinone (R01374, EC 1.4.5.1). Catalysed by D-amino-acid dehydrogenase: CFBP4996_29215, CFBP4996_11175, CFBP4996_15950, CFBP4996_16305.
* D-Phenylalanine <=> Phenylpyruvate. D-Phenylalanine + 2-Oxoglutarate <=> Phenylpyruvate + D-Glutamate (R01582, EC 2.6.1.21). Catalysed by D-alanine transaminase: CFBP4996_01275, CFBP4996_10925.
* LL-2,6-Diaminoheptanedioate <=> meso-2,6-Diaminoheptanedioate (R02735, EC 5.1.1.7). Catalysed by diaminopimelate epimerase: dapF (CFBP4996_12300).
* meso-2,6-Diaminoheptanedioate => L-Lysine. meso-2,6-Diaminoheptanedioate <=> L-Lysine + CO2 (R00451, EC 4.1.1.20). Catalysed by diaminopimelate decarboxylase: lysA (CFBP4996_28090), CFBP4996_06725, lysA (CFBP4996_17585).
* D-Lysine => 6-Amino-2-oxohexanoate. D-Lysine + 2-Oxo acid <=> 6-Amino-2-oxohexanoate + D-Amino acid (R02851, EC 2.6.1.21). Catalysed by D-alanine transaminase: CFBP4996_01275, CFBP4996_10925.
